# Novobiocin biosynthesis - Hymenobacter psoromatis
KEGG pathway hyp00401
Organism: Hymenobacter psoromatis (Prokaryotes > Bacteria > Bacteroidota > Hymenobacter)
The steps and any description are KEGG's general ones. This genome's genes are matched to them by orthology.
Class: Metabolism > Biosynthesis of other secondary metabolites

Reactions
- L-Tyrosine <=> 3-(4-Hydroxyphenyl)pyruvate. L-Tyrosine + 2-Oxoglutarate <=> 3-(4-Hydroxyphenyl)pyruvate + L-Glutamate (R00734, EC 2.6.1.1, 2.6.1.9). Catalysed by aspartate aminotransferase: A0257_00490, A0257_07085, A0257_03985; histidinol-phosphate aminotransferase: A0257_03625.
- Prephenate => 3-(4-Hydroxyphenyl)pyruvate. Prephenate + NAD+ <=> 3-(4-Hydroxyphenyl)pyruvate + CO2 + NADH + H+ (R01728, EC 1.3.1.12). Catalysed by prephenate dehydrogenase: A0257_09105.
